Oxidative phosphorylation - Aquitalea magnusonii
KEGG pathway amah00190
Organism: Aquitalea magnusonii (Prokaryotes > Bacteria > Betaproteobacteria > Aquitalea)
The steps and any description are KEGG's general ones. This genome's genes are matched to them by orthology.
Class: Metabolism > Energy metabolism

Reactions:
- Succinate + Quinone => Fumarate + Hydroquinone. Quinone + Succinate <=> Hydroquinone + Fumarate (R02164, EC 1.3.5.1). Catalysed by succinate dehydrogenase flavoprotein subunit: DLM_0350; succinate dehydrogenase iron-sulfur subunit: DLM_0351; succinate dehydrogenase membrane anchor subunit: DLM_0349.
- Ubiquinone + NADH + H+ => Ubiquinol + NAD+. Ubiquinone + NADH + H+ + 4 H+ <=> Ubiquinol + NAD+ + 4 H+ (R11945, EC 7.1.1.2). Catalysed by NADH-quinone oxidoreductase subunit A: DLM_0049; NADH-quinone oxidoreductase subunit B: DLM_0050; NADH-quinone oxidoreductase subunit C: DLM_0051; NADH-quinone oxidoreductase subunit D: DLM_0052; NADH-quinone oxidoreductase subunit E: DLM_0053; NADH-quinone oxidoreductase subunit F: DLM_0054, DLM_1706; NADH-quinone oxidoreductase subunit G: DLM_0055; NADH-quinone oxidoreductase subunit H: DLM_0056; NADH-quinone oxidoreductase subunit I: DLM_0057; NADH-quinone oxidoreductase subunit J: DLM_0058; NADH-quinone oxidoreductase subunit K: DLM_0059; NADH-quinone oxidoreductase subunit L: DLM_0060; NADH-quinone oxidoreductase subunit M: DLM_0061; NADH-quinone oxidoreductase subunit N: DLM_0062; NAD(P)H-quinone oxidoreductase subunit 5: DLM_1690.

Other genes on the map:
- DLM_3367: ubiquinol-cytochrome C reductase iron-sulfur subunit [K00411; EC 7.1.1.8]
- DLM_3366: ubiquinol--cytochrome c reductase, cytochrome B subunit [K00412]
- DLM_3365: ubiquinol cytochrome C oxidoreductase, cytochrome C1 subunit [K00413]
- DLM_3716: heme O synthase [K02257; EC 2.5.1.141]
- DLM_0031: heme O synthase [K02257; EC 2.5.1.141]
- DLM_0030: cytochrome O ubiquinol oxidase subunit IV [K02300]
- DLM_3721: cytochrome c oxidase polypeptide III [K02276; EC 7.1.1.9]
- DLM_3724: cytochrome c oxidase polypeptide I [K02274; EC 7.1.1.9]
- DLM_3725: cytochrome c oxidase polypeptide II [K02275; EC 7.1.1.9]
- DLM_3723: cytochrome oxidase biogenesis protein Cox11-CtaG [K02258]
- DLM_3717: heme A synthase [K02259; EC 1.17.99.9]
- DLM_0382: cytochrome c oxidase subunit CcoN [K00404; EC 7.1.1.9]
- DLM_0381: cytochrome c oxidase subunit CcoO [K00405]
- DLM_0380: cytochrome c oxidase subunit CcoQ [K00407]
- DLM_0379: cytochrome c oxidase subunit CcoP [K00406]
- DLM_0029: cytochrome O ubiquinol oxidase subunit III [K02299]
- DLM_0028: cytochrome O ubiquinol oxidase subunit I [K02298; EC 7.1.1.3]
- DLM_0027: cytochrome O ubiquinol oxidase subunit II [K02297; EC 7.1.1.3]
- DLM_3292: cytochrome d ubiquinol oxidase subunit I [K00425; EC 7.1.1.7]
- DLM_1499: cytochrome d ubiquinol oxidase subunit I [K00425; EC 7.1.1.7]
- DLM_3291: cytochrome d ubiquinol oxidase subunit II [K00426; EC 7.1.1.7]
- DLM_1500: cytochrome d ubiquinol oxidase subunit II [K00426; EC 7.1.1.7]
- DLM_4026: cytochrome c551 [K08738]
- DLM_2756: cytochrome c551 [K08738]
- DLM_3662: ATP synthase alpha chain [K02111; EC 7.1.2.2, 7.2.2.1]
- DLM_3660: ATP synthase beta chain [K02112; EC 7.1.2.2, 7.2.2.1]
- DLM_3661: ATP synthase gamma chain [K02115]
- DLM_3663: ATP synthase delta chain [K02113]
- DLM_3659: ATP synthase epsilon chain [K02114]
- DLM_3666: ATP synthase F0 sector subunit a [K02108]
- DLM_3664: ATP synthase F0 sector subunit b [K02109]
- DLM_3665: ATP synthase F0 sector subunit c [K02110]
- DLM_0314: inorganic pyrophosphatase [K01507; EC 3.6.1.1]
- DLM_0231: polyphosphate kinase [K00937; EC 2.7.4.1]
- DLM_0683: polyphosphate kinase 2 [K22468; EC 2.7.4.34]

Modules complete in this genome:
- Cytochrome c oxidase, cbb3-type (M00156)
- NADH:quinone oxidoreductase, prokaryotes (M00144)
- Cytochrome bc1 complex respiratory unit (M00151)
- Cytochrome c oxidase, prokaryotes (M00155)
- Cytochrome o ubiquinol oxidase (M00417)
- F-type ATPase, prokaryotes and chloroplasts (M00157)
